Nucleotides and nucleic acids in Leptospira alstonii GWTS 1
Subsystem of EMBL GEMs Leptospira alstonii GWTS 1, a genome-scale metabolic model of Leptospira alstonii GWTS 1. It holds 4 reactions and 4 genes.
The model file names no subsystems; reactions are grouped by the subsystem or pathway that their identifiers have in BiGG, VMH, KEGG or MetaCyc, so a group may be only a fragment of its pathway.

1. Deoxycytidine kinase (ADADir), EC 2.7.1.145, 2.7.1.213, 2.7.1.74
   ATP + Deoxycytidine -> ADP + DCMP + H+  (cytosol)

2. NAD kinase  dTTP (NADK5), EC 2.7.1.23
   DTTP + NAD+ -> DTDP + H+ + NADP+  (cytosol)

3. Phosphoribosylformylglycinamidine synthase (PRFGS_1), EC 6.3.5.3
   ATP + N2-Formyl-N1-(5-phospho-D-ribosyl)glycinamide + L-Glutamine + H2O -> ADP + 2-(Formamido)-N1-(5-phospho-D-ribosyl)acetamidine + L-Glutamate + 2 H+ + Phosphate  (cytosol)
   Genes: WP_004425658.1 and WP_069608132.1 and WP_069608343.1

4. Phosphoribosylaminoimidazole synthetase (PRAIS_1), EC 6.3.3.1
   ATP + 2-(Formamido)-N1-(5-phospho-D-ribosyl)acetamidine -> ADP + 5-amino-1-(5-phospho-D-ribosyl)imidazole + H+ + Phosphate  (cytosol)
   Genes: WP_069609285.1